Organism: Lupinus albus
Source: MapMan bin assignment (PLAZA 5.0)

Genes assigned to this bin (1):
- Lalb_Chr14g0364101

MapMan bin: Photosynthesis > photophosphorylation > cytochrome b6/f complex > assembly > CCB cytochrome b6 maturation system (system IV) > assembly factor (CCB1)
Identifier: 1.1.2.9.1.1
Parent bin: Photosynthesis > photophosphorylation > cytochrome b6/f complex > assembly > CCB cytochrome b6 maturation system (system IV)
